Pyridoxal 5'-phosphate salvage in Polaribacter butkevichii

Class: Cofactor metabolism. Proteins placed by automatic annotation (unreviewed entries).

Sub-pathway: pyridoxal 5'-phosphate from pyridoxine 5'-phosphate
Step 1 of 1: pyridoxal 5'-phosphate synthase (EC 1.4.3.5). Genes: pdxH (BTO14_09325, A0A2P6CEW8)
  pyridoxine 5'-phosphate + O2 = pyridoxal 5'-phosphate + H2O2 [RHEA:15149]
  pyridoxamine 5'-phosphate + O2 + H2O = pyridoxal 5'-phosphate + H2O2 + NH4(+) [RHEA:15817]
